Lipopolysaccharide Biosynthesis / Recycling in Ochrobactrum pseudogrignonense K8
Subsystem of EMBL GEMs Ochrobactrum pseudogrignonense K8, a genome-scale metabolic model of Ochrobactrum pseudogrignonense K8. It holds 21 reactions and 13 genes.
The model file names no subsystems; reactions are grouped by the subsystem or pathway that their identifiers have in BiGG, VMH, KEGG or MetaCyc, so a group may be only a fragment of its pathway.

- D-Arabinose 5-phosphate + H2O + Phosphoenolpyruvate -> 3-Deoxy-D-manno-octulosonate 8-phosphate + Phosphate in the cytosol. 3-deoxy -D-manno-octulosonic -acid 8-phosphate synthase (EC 2.5.1.55), encoded by WP_064320671.1.
- H2O + 3-Deoxy-D-manno-octulosonate 8-phosphate -> 3-Deoxy-D-manno-2-octulosonate + Phosphate in the cytosol. 3-deoxy-manno-octulosonate-8-phosphatase (EC 3.1.3.45), no gene assigned.
- CTP + 3-Deoxy-D-manno-2-octulosonate -> CMP-3-deoxy-D-manno-octulosonate + Diphosphate in the cytosol. 3-deoxy-manno-octulosonate cytidylyltransferase (EC 2.7.7.38), encoded by WP_064322325.1.
- CMP-3-deoxy-D-manno-octulosonate + 2,3,2'3'-Tetrakis(beta-hydroxymyristoyl)-D-glucosaminyl-1,6-beta-D-glucosamine 1,4'-bisphosphate -> CMP + H+ + KDO-lipid IV(A) in the cytosol. 3-deoxy-D-manno-octulosonic acid transferase (EC 2.4.99.12), encoded by WP_007878090.1.
- CMP-3-deoxy-D-manno-octulosonate + KDO-lipid IV(A) -> CMP + H+ + KDO(2)-lipid IV(A) in the cytosol. 3-deoxy-D-manno-octulosonic acid transferase (EC 2.4.99.13), encoded by WP_007878090.1.
- Dodecanoyl-ACP (n-C12:0ACP) + KDO(2)-lipid IV(A) -> Acyl carrier protein + KDO(2)-lipid IV(A) with laurate in the cytosol. Endotoxin Synthesis (lauroyl transferase) (EC 2.3.1.241), encoded by WP_064320494.1.
- (R)-3-Hydroxytetradecanoyl-[acyl-carrier protein] + UDP-N-acetyl-D-glucosamine <-> Acyl carrier protein + UDP-3-O-(3-hydroxytetradecanoyl)-N-acetylglucosamine in the cytosol. UDP-N-acetylglucosamine acyltransferase (EC 2.3.1.129), encoded by lpxA or (L7D45_RS07865 and lpxA).
- H2O + UDP-3-O-(3-hydroxytetradecanoyl)-N-acetylglucosamine -> Acetate + UDP-3-O-(3-hydroxytetradecanoyl)-D-glucosamine in the cytosol. UDP-3-O-acetylglucosamine deacetylase (EC 3.5.1.108), encoded by WP_084479805.1.
- (R)-3-Hydroxytetradecanoyl-[acyl-carrier protein] + UDP-3-O-(3-hydroxytetradecanoyl)-D-glucosamine -> Acyl carrier protein + H+ + UDP-2,3-bis(3-hydroxytetradecanoyl)glucosamine in the cytosol. UDP-3-O-(3-hydroxymyristoyl)glucosamine acyltransferase (EC 2.3.1.191), encoded by WP_007875197.1.
- 2,3-Bis(3-hydroxytetradecanoyl)-beta-D-glucosaminyl 1-phosphate + UDP-2,3-bis(3-hydroxytetradecanoyl)glucosamine -> H+ + Lipid A Disaccharide + UDP in the cytosol. Lipid A disaccaride synthase (EC 2.4.1.182), encoded by WP_064320680.1.
- ATP + Lipid A Disaccharide -> ADP + H+ + 2,3,2'3'-Tetrakis(beta-hydroxymyristoyl)-D-glucosaminyl-1,6-beta-D-glucosamine 1,4'-bisphosphate in the cytosol. Tetraacyldisaccharide 4'kinase (EC 2.7.1.130), encoded by WP_064321147.1.
- H2O + UDP-2,3-bis(3-hydroxytetradecanoyl)glucosamine -> 2 H+ + 2,3-Bis(3-hydroxytetradecanoyl)-beta-D-glucosaminyl 1-phosphate + UMP in the cytosol. UDP-sugar hydrolase (EC 3.6.1.54), no gene assigned.
- KDO(2)-lipid IV(A) with laurate + Myristoyl-ACP (n-C14:0ACP) -> Acyl carrier protein + KDO(2)-lipid (A) in the cytosol. Endotoxin Synthesis (myristoyl transferase) (EC 2.3.1.243), no gene assigned.
- ATP [cytosol] + H2O [cytosol] + KDO(2)-lipid (A) [cytosol] -> ADP [cytosol] + H+ [cytosol] + Phosphate [cytosol] + KDO(2)-lipid (A) [periplasm]. Lipid A transport via ABC system (periplasm), encoded by WP_064320998.1 or WP_064321747.1.
- KDO(2)-lipid (A) + Phosphatidylethanolamine (dihexadec-9enoyl, n-C16:1) -> 1,2-Diacyl-sn-glycerol (dihexadec-9-enoyl, n-C16:1) + Phosphoethanolamine KDO(2)-lipid (A) in the periplasm. Phosphoethanolamine transferase (c-C16:1), encoded by WP_064321212.1.
- Phosphoethanolamine KDO(2)-lipid (A) [periplasm] -> Phosphoethanolamine KDO(2)-lipid (A) [extracellular space]. Phosphoethanolamine lipid A transport via vector (periplasm to extracellular), no gene assigned.
- KDO(2)-lipid (A) + Phosphatidylethanolamine (dioctadec-11-enoyl, n-C18:1) -> 1,2-Diacyl-sn-glycerol (dioctadec-11-enoyl, n-C18:1) + Phosphoethanolamine KDO(2)-lipid (A) in the periplasm. Phosphoethanolamine transferase (c-C16:1), encoded by WP_064321212.1.
- Undecaprenyl phosphate + UDPgalactose -> UMP + Undecaprenyl-diphosphate-galactose in the cytosol. Galactosyltransferase LPS O antigen biosynthesis, no gene assigned.
- DTDP-L-rhamnose + Undecaprenyl-diphosphate-galactose -> DTDP + H+ + Undecaprenyl-diphosphate-galactose-rhamnose in the cytosol. Rhamnosyl transferase LPS O antigen biosynthesis, no gene assigned.
- GDP-D-mannose + Undecaprenyl-diphosphate-galactose-rhamnose -> GDP + H+ + Undecaprenyl-diphosphate-galactose-rhamnose-mannose in the cytosol. Mannosyl transferase LPS O antigen biosynthesis, no gene assigned.
- Undecaprenyl-diphosphate-galactose-rhamnose-mannose + CDP-abequose -> CDP + H+ + Undecaprenyl diphosphate galactose-rhamnose-mannose-abequose in the cytosol. Abequosyl transferase LPS O antigen biosynthesis, no gene assigned.

Genes: WP_064320494.1, WP_064322325.1, WP_064320671.1, WP_064320998.1, WP_064321747.1, WP_064320680.1, WP_007878090.1, WP_064321212.1, WP_064321147.1, WP_007875197.1, lpxA, L7D45_RS07865, WP_084479805.1